EMBL GEMs Oceanospirillum multiglobuliferum ATCC 33336: genome-scale metabolic model of Oceanospirillum multiglobuliferum ATCC 33336
Built automatically with CarveMe from the RefSeq genome (Machado et al. 2018, PMID 30192979).

The model has 1508 reactions, 1123 metabolites and 787 genes. Metabolites by compartment: cytosol 811, periplasm 185, extracellular space 127.
The model file names no subsystems; reactions are grouped by the subsystem or pathway that their identifiers have in BiGG, VMH, KEGG or MetaCyc, so a group may be only a fragment of its pathway.

Subsystems (reactions, genes):
- Exchange and demand reactions: 131, 0
- Glycerophospholipid metabolism: 130, 19
- Cofactor and Prosthetic Group Biosynthesis: 129, 119
- Transport, Inner Membrane: 106, 58
- Cell Envelope Biosynthesis: 105, 42
- Nucleotide Salvage Pathway: 75, 54
- Transport, Outer Membrane Porin: 73, 4
- Membrane Lipid Metabolism: 50, 29
- Alternate Carbon Metabolism: 49, 53
- Arginine and proline metabolism: 40, 40
- Lipopolysaccharide Biosynthesis / Recycling: 37, 23
- Transport: 31, 49
- Inorganic Ion Transport and Metabolism: 27, 26
- Transport, Outer Membrane: 26, 9
- Murein Recycling: 25, 18
- Purine and Pyrimidine Biosynthesis: 25, 25
- PHAs Metabolism: 24, 2
- Tyrosine, Tryptophan, and Phenylalanine Metabolism: 21, 32
- Valine, leucine, and isoleucine metabolism: 20, 14
- Transport, extracellular: 20, 17
- Oxidative Phosphorylation: 20, 38
- Methionine Metabolism: 19, 16
- Reactions with no subsystem: 19, 11
- Lysine metabolism: 16, 10
- Cysteine Metabolism: 14, 20
- Histidine metabolism: 14, 18
- Citric Acid Cycle: 13, 16
- Threonine and Lysine Metabolism: 13, 15
- Glycolysis / Gluconeogenesis: 12, 17
- Murein Biosynthesis: 11, 5
- Alanine and Aspartate Metabolism: 10, 17
- Pyruvate metabolism: 9, 14
- Folate Metabolism: 9, 8
- Amino acids and related molecules: 8, 5
- Pentose phosphate pathway: 8, 5
- Glycine and Serine Metabolism: 7, 8
- Anaplerotic Reactions: 7, 7
- 4 hydroxyphenylacetate catabolism: 6, 6
- Lipids: 6, 2
- Vitamins and Cofactor Biosynthesis: 5, 3
- Nitrogen metabolism: 5, 2
- Amino Acid Metabolism: 5, 5
- Glutamate metabolism: 5, 7
- Aromatic Compounds Degradation, B Ketoadipate pathway: 4, 1
- Carbohydrates and related molecules: 4, 2
- Aromatic Compound degradation: 4, 1
- Pyrimidine metabolism: 4, 2
- Valine, leucine and isoleucine degradation: 4, 3
- NAD Metabolism: 4, 3
- Aromatic Acid Breakdown: 3, 2
- Fatty Acid Degradation: 3, 3
- Sulfur metabolism: 3, 2
- Purine metabolism: 3, 0
- Nucleotides: 3, 3
- Folate biosynthesis: 3, 2
- Fatty acid activation: 3, 2
- Fatty Acid Metabolism: 3, 0
- Glyoxylate and dicarboxylate metabolism: 3, 4
- Glyoxylate Metabolism: 3, 2
- Methylglyoxal Metabolism: 3, 4
- Glycine, serine, alanine, and threonine metabolism: 3, 2
- Propanoate metabolism: 2, 3
- TCA cycle: 2, 2
- Methionine Salvage: 2, 0
- Glycine, serine and threonine metabolism: 2, 3
- Alternate Carbon and Nitrogen source, Amines and Polyamines Metabolism: 2, 3
- Other Amino Acid Metabolism: 2, 2
- cyanophycin metabolism: 2, 1
- Membrane bioenergetics: 2, 1
- Riboflavin metabolism: 2, 3
- Fructose and mannose metabolism: 2, 1
- Calvin cycle/Pentose phosphate pathway: 2, 2
- Tyrosine metabolism: 2, 3
- Biomass and maintenance functions: 2, 3
- Gluconeogenesis: 2, 2
- Respiration: 2, 2
- Benzoate degradation: 1, 2
- Urea cycle and metabolism of amino groups: 1, 1
- Aminosugars metabolism: 1, 0
- Nucleotides and nucleic acids: 1, 0
- Thiamine metabolism: 1, 0
- Purine metabolism (De novo): 1, 2
- Redox Metabolism: 1, 1
- Cellulose Metabolism: 1, 0
- Transport, ABC system: 1, 0
- Phosphate and sulfur: 1, 0
- Energy Metabolism: 1, 0
- Central Metabolism: 1, 1
- Glycerolipid metabolism: 1, 2
- Glutathione metabolism: 1, 0
- Putative Transporters: 1, 0
- Butanoate metabolism: 1, 1
- Terpenoid backbone biosynthesis: 1, 1
- Channel-type facilitator: 1, 5
- Nucleotide Metabolism: 1, 1
- Polyprenyl Metabolism: 1, 1
- Other: 1, 0
- Nitrite metabolism: 1, 1
- Vitamin B6 metabolism: 1, 2
- Pyridoxine Metabolism: 1, 1
- Alternate Carbon source: 1, 0
- Carbon fixation: 1, 0
- Pentose and glucuronate interconversions: 1, 0
- Alanine, aspartate and glutamate metabolism: 1, 1
- Oxidoreduction of electron transfer metabolites: 1, 1
- SUCC transport: 1, 1
- Lipopolysaccharide biosynthesis: 1, 1
- Cofactor and Prosthetic Group Metabolism: 1, 3
- Tryptophan metabolism: 1, 4

Biomass reaction Biomass reaction: 0.000215957 10-Formyltetrahydrofolate + 0.497466 L-Alanine + 0.000215957 S-Adenosyl-L-methionine + 0.286451 L-Arginine + 0.233442 L-Asparagine + 0.233442 L-Aspartate + 52.4155 ATP + 0.00504062 Calcium + 0.00504062 Chloride + 0.000557809 Coenzyme A + 9.68419e-05 Co2+ + 0.129292 CTP + 0.000686609 Cu2+ + 0.0886878 L-Cysteine + 0.0253397 DATP + 0.0261638 DCTP + 0.0261638 DGTP + 0.0253397 DTTP + 0.000215957 Flavin adenine dinucleotide oxidized + 0.00650293 Fe2+ + 0.00756142 Fe3+ + 0.254849 L-Glutamine + 0.254849 L-Glutamate + 0.59329 Glycine + 0.208303 GTP + 47.0666 H2O + 0.0917461 L-Histidine + 0.281354 L-Isoleucine + 0.189029 Potassium + 0.436303 L-Leucine + 0.332324 L-Lysine + 0.148832 L-Methionine + 0.00840103 Magnesium + 0.000215957 5,10-Methylenetetrahydrofolate + 0.000669178 Mn2+ + 9.68419e-05 Menaquinol 8 + 0.00177318 Nicotinamide adenine dinucleotide + 0.000432883 Nicotinamide adenine dinucleotide phosphate + 0.179414 L-Phenylalanine + 0.214074 L-Proline + 0.000215957 Pyridoxal 5'-phosphate + 0.000215957 Riboflavin + 0.208977 L-Serine + 0.004201 Sulfate + 0.000215957 5,6,7,8-Tetrahydrofolate + 0.000215957 Thiamine diphosphate + 0.245675 L-Threonine + 0.0550478 L-Tryptophan + 0.133541 L-Tyrosine + 0.0968419 Undecaprenyl-diphospho-N-acetylmuramoyl-(N-acetylglucosamine)-L-ala-D-glu-meso-2,6-diaminopimeloyl-D-ala-D-ala + 0.139553 UTP + 0.409798 L-Valine + 0.000330231 Zinc => 52.2462 ADP + 52.2462 H+ + 52.242 Phosphate + 0.749462 Diphosphate